MapMan bin: Amino acid metabolism > degradation > branched-chain amino acid > leucine > methylcrotonoyl-CoA carboxylase heterodimer > subunit beta
Species: Gossypium hirsutum
Database: MapMan bin assignment (PLAZA 5.0)
Identifier: 4.2.7.5.1.2
Parent bin: Amino acid metabolism > degradation > branched-chain amino acid > leucine > methylcrotonoyl-CoA carboxylase heterodimer

Genes assigned to this bin (2):
- Gohir.A12G023600
- Gohir.D12G024200
